Glycerol degradation via glycerol kinase pathway in Streptomyces afghaniensis 772

Class: Polyol metabolism. Proteins placed by automatic annotation (unreviewed entries).

Sub-pathway: sn-glycerol 3-phosphate from glycerol
Step 1 of 1: glycerol kinase (EC 2.7.1.30). Genes: glpK (STAFG_8001, S4MEU2), glpK (STAFG_7102, S4MH41)
  glycerol + ATP = sn-glycerol 3-phosphate + ADP + H(+) [RHEA:21644]
